# Ribosome - Rosistilla carotiformis
KEGG pathway rcf03010
Organism: Rosistilla carotiformis (Prokaryotes > Bacteria > Planctomycetota > Rosistilla)
The steps and any description are KEGG's general ones. This genome's genes are matched to them by orthology.
Only part of this genome's gene assignments is listed here.
Class: Genetic Information Processing > Translation

Genes:
rplA (Poly24_45010): large subunit ribosomal protein L1 [K02863]
rplJ (Poly24_45000): large subunit ribosomal protein L10 [K02864]
rplK (Poly24_45020): large subunit ribosomal protein L11 [K02867]
rplN (Poly24_46950): large subunit ribosomal protein L14 [K02874]
rplO (Poly24_46880): large subunit ribosomal protein L15 [K02876]
rplP (Poly24_46980): large subunit ribosomal protein L16 [K02878]
rplQ (Poly24_42980): large subunit ribosomal protein L17 [K02879]
rplR (Poly24_46900): large subunit ribosomal protein L18 [K02881]
rplB (Poly24_47020): large subunit ribosomal protein L2 [K02886]
rplT (Poly24_18970): large subunit ribosomal protein L20 [K02887]
rplU (Poly24_07170): large subunit ribosomal protein L21 [K02888]
rplV (Poly24_47000): large subunit ribosomal protein L22 [K02890]
rplW (Poly24_47030): large subunit ribosomal protein L23 [K02892]
rplX (Poly24_46940): large subunit ribosomal protein L24 [K02895]
rplY (Poly24_14400): large subunit ribosomal protein L25 [K02897]
rpmA (Poly24_20590): large subunit ribosomal protein L27 [K02899]
rpmB (Poly24_02980): large subunit ribosomal protein L28 [K02902]
rpmC (Poly24_46970): large subunit ribosomal protein L29 [K02904]
rplC (Poly24_47050): large subunit ribosomal protein L3 [K02906]
rpmE (Poly24_05280): large subunit ribosomal protein L31 [K02909]
rpmF (Poly24_02650): large subunit ribosomal protein L32 [K02911]
rpmG2 (Poly24_09090): large subunit ribosomal protein L33 [K02913]
rpmI (Poly24_18980): large subunit ribosomal protein L35 [K02916]
rplE (Poly24_46930): large subunit ribosomal protein L5 [K02931]
rplL (Poly24_44990): large subunit ribosomal protein L7/L12 [K02935]
rplI (Poly24_14360): large subunit ribosomal protein L9 [K02939]
rpsA (Poly24_16050): small subunit ribosomal protein S1 [K02945]
rps1_1 (Poly24_22950): small subunit ribosomal protein S1 [K02945]
rpsK (Poly24_42960): small subunit ribosomal protein S11 [K02948]
rpsL (Poly24_41980): small subunit ribosomal protein S12 [K02950]
rpsM (Poly24_42950): small subunit ribosomal protein S13 [K02952]
rpsO (Poly24_48160): small subunit ribosomal protein S15 [K02956]
rpsP (Poly24_08340): small subunit ribosomal protein S16 [K02959]
rpsQ (Poly24_46960): small subunit ribosomal protein S17 [K02961]
rpsR (Poly24_46160): small subunit ribosomal protein S18 [K02963]
rpsS (Poly24_47010): small subunit ribosomal protein S19 [K02965]
rpsB (Poly24_41210): small subunit ribosomal protein S2 [K02967]
rpsU (Poly24_02050): small subunit ribosomal protein S21 [K02970]
rpsC (Poly24_46990): small subunit ribosomal protein S3 [K02982]
rpsD (Poly24_02460): small subunit ribosomal protein S4 [K02986]
rpsE (Poly24_46890): small subunit ribosomal protein S5 [K02988]
rpsF (Poly24_14380): small subunit ribosomal protein S6 [K02990]
rpsG (Poly24_41990): small subunit ribosomal protein S7 [K02992]
rpsH (Poly24_46920): small subunit ribosomal protein S8 [K02994]
rpsI (Poly24_14770): small subunit ribosomal protein S9 [K02996]
